# Glyoxylate and dicarboxylate metabolism - Methylobacillus flagellatus
KEGG pathway mfa00630
Organism: Methylobacillus flagellatus (Prokaryotes > Bacteria > Betaproteobacteria > Methylobacillus)
Genes are placed on KEGG's reference pathway by orthology. The organism may not use every step.
Class: Metabolism > Carbohydrate metabolism

Reactions
- 2-Phosphoglycolate => Glycolate. 2-Phosphoglycolate + H2O <=> Glycolate + Orthophosphate (R01334, EC 3.1.3.18). Catalysed by phosphoglycolate phosphatase: Mfla_1323, Mfla_1536.
- Hydrogen peroxide => Oxygen. 2 Hydrogen peroxide <=> Oxygen + 2 H2O (R00009, EC 1.11.1.6). Catalysed by catalase: Mfla_2377, Mfla_2572.
- Glycine => L-Serine. 5,10-Methylenetetrahydrofolate + Glycine + H2O <=> Tetrahydrofolate + L-Serine (R00945, EC 2.1.2.1). Catalysed by glycine hydroxymethyltransferase: Mfla_1917.
- Glycine => Ammonia. Glycine + Tetrahydrofolate + NAD+ <=> 5,10-Methylenetetrahydrofolate + Ammonia + CO2 + NADH + H+ (R01221, EC 1.4.1.27). Catalysed by dihydrolipoyl dehydrogenase: Mfla_2076; glycine cleavage system T protein (aminomethyltransferase): Mfla_0439; glycine cleavage system H protein: Mfla_0225.
- Acetyl-CoA + Oxaloacetate <=> Citrate. Citrate + CoA <=> Acetyl-CoA + H2O + Oxaloacetate (R00351, EC 2.3.3.1). Catalysed by citrate synthase: Mfla_0061.
- Citrate <=> cis-Aconitate. Citrate <=> cis-Aconitate + H2O (R01325, EC 4.2.1.3). Catalysed by aconitate hydratase 2 / 2-methylisocitrate dehydratase: Mfla_1817.
- cis-Aconitate <=> Isocitrate. Isocitrate <=> cis-Aconitate + H2O (R01900, EC 4.2.1.3). Catalysed by aconitate hydratase 2 / 2-methylisocitrate dehydratase: Mfla_1817.
- Formate <=> CO2. Formate + NAD+ <=> H+ + CO2 + NADH (R00519, EC 1.17.1.9). Catalysed by formate dehydrogenase major subunit: Mfla_0720; formate dehydrogenase iron-sulfur subunit: Mfla_0721; formate dehydrogenase subunit delta: Mfla_0718; formate dehydrogenase subunit gamma: Mfla_0722.
- L-Glutamate => L-Glutamine. ATP + L-Glutamate + Ammonia <=> ADP + Orthophosphate + L-Glutamine (R00253, EC 6.3.1.2). Catalysed by glutamine synthetase: Mfla_0456, Mfla_1856, Mfla_2562.
- Acetate => Acetyl-CoA. ATP + Acetate + CoA <=> AMP + Diphosphate + Acetyl-CoA (R00235, EC 6.2.1.1). Catalysed by acetyl-CoA synthetase: Mfla_1727.
- 4-Hydroxy-2-oxoglutarate <=> Pyruvate + Glyoxylate (R00470, EC 4.1.3.42). Catalysed by 2-dehydro-3-deoxyphosphogluconate aldolase / (4S)-4-hydroxy-2-oxoglutarate aldolase: Mfla_0760.
- N-Formylderivatives => Formate. Formamide + H2O <=> Formate + Ammonia (R00524, EC 3.5.1.49). Catalysed by formamidase: Mfla_1777.
- N-Formylderivatives => Formate. 10-Formyltetrahydrofolate + H2O <=> Formate + Tetrahydrofolate (R00944, EC 3.5.1.10). Catalysed by formyltetrahydrofolate deformylase: Mfla_2434.
